2-deoxy-D-ribose 1-phosphate degradation in Vibrio astriarenae

Class: Carbohydrate degradation. Proteins placed by automatic annotation (unreviewed entries).

Sub-pathway: D-glyceraldehyde 3-phosphate and acetaldehyde from 2-deoxy-alpha-D-ribose 1-phosphate
Step 2 of 2: deoxyribose-phosphate aldolase (EC 4.1.2.4). Genes: deoC (GT360_11625, A0A7Z2T4A2)
  2-deoxy-D-ribose 5-phosphate = D-glyceraldehyde 3-phosphate + acetaldehyde [RHEA:12821]
